2-deoxy-D-ribose 1-phosphate degradation in Aquimarina intermedia

Class: Carbohydrate degradation. Proteins placed by automatic annotation (unreviewed entries).

Sub-pathway: D-glyceraldehyde 3-phosphate and acetaldehyde from 2-deoxy-alpha-D-ribose 1-phosphate
Step 2 of 2: deoxyribose-phosphate aldolase (EC 4.1.2.4). Genes: deoC (BD809_104101, A0A5S5C8G8)
  2-deoxy-D-ribose 5-phosphate = D-glyceraldehyde 3-phosphate + acetaldehyde [RHEA:12821]
